L-valine biosynthesis in Cellulomonas cellasea

Class: Amino-acid biosynthesis. Proteins placed by automatic annotation (unreviewed entries).

Sub-pathway: L-valine from pyruvate
Step 1 of 4: acetolactate synthase (EC 2.2.1.6). Genes: CCE01nite_33680 (A0A4Y3KYF0), ilvH (CCE01nite_33670, A0A4Y3L3I5)
  2 pyruvate + H(+) = (2S)-2-acetolactate + CO2 [RHEA:25249]
Step 2 of 4: ketol-acid reductoisomerase (NADP(+)) (EC 1.1.1.86); ketol-acid reductoisomerase [NAD(P)(+)] (EC 1.1.1.383). Genes: ilvC (CCE01nite_33660, A0A4Y3KZV1)
  (2R)-2,3-dihydroxy-3-methylbutanoate + NADP(+) = (2S)-2-acetolactate + NADPH + H(+) [RHEA:22068]
  (2R,3R)-2,3-dihydroxy-3-methylpentanoate + NADP(+) = (S)-2-ethyl-2-hydroxy-3-oxobutanoate + NADPH + H(+) [RHEA:13493]
Step 3 of 4: dihydroxy-acid dehydratase (EC 4.2.1.9). Genes: ilvD (CCE01nite_33800, A0A4Y3KY54)
  (2R)-2,3-dihydroxy-3-methylbutanoate = 3-methyl-2-oxobutanoate + H2O [RHEA:24809]
  (2R,3R)-2,3-dihydroxy-3-methylpentanoate = (S)-3-methyl-2-oxopentanoate + H2O [RHEA:27694]
Step 4 of 4: branched-chain-amino-acid transaminase (EC 2.6.1.42). Genes: ilvE (CCE01nite_33640, A0A4Y3L1J2)
  L-leucine + 2-oxoglutarate = 4-methyl-2-oxopentanoate + L-glutamate [RHEA:18321]
  L-valine + 2-oxoglutarate = 3-methyl-2-oxobutanoate + L-glutamate [RHEA:24813]
  L-isoleucine + 2-oxoglutarate = (S)-3-methyl-2-oxopentanoate + L-glutamate [RHEA:24801]
